# Bacterial secretion system - Treponema phagedenis
KEGG pathway tphg03070
Organism: Treponema phagedenis (Prokaryotes > Bacteria > Spirochaetota > Treponema)
Derived from the reference map by orthology, which does not show that the pathway is active here.
Class: Environmental Information Processing > Membrane transport

Gram-negative bacteria secrete a wide range of proteins whose functions include biogenesis of organelles, such as pilli and flagella, nutrient acquisition, virulence, and efflux of drugs and other toxins. Six distinct secretion systems have been shown to mediate protein export through the inner and outer membranes of Gram-negative bacteria. These pathways are highly conserved throughout the Gram-negative bacterial species. In Gram-positive bacteria, secreted proteins are commonly translocated across the single membrane by the Sec pathway or the two-arginine (Tat) pathway.

## Genes
  secD (FUT81_01715): protein translocase subunit SecD [K03072]
  secF (FUT81_01720): protein translocase subunit SecF [K03074]
  secE (FUT81_08845): preprotein translocase subunit SecE [K03073]
  secG (FUT81_05050): preprotein translocase subunit SecG [K03075]
  secY (FUT81_14165): preprotein translocase subunit SecY [K03076]
  yajC (FUT81_01710): preprotein translocase subunit YajC [K03210]
  yidC (FUT81_06395): membrane protein insertase YidC [K03217]
  secA (FUT81_09665): preprotein translocase subunit SecA [K03070; EC 7.4.2.8]
  ftsY (FUT81_07755): signal recognition particle-docking protein FtsY [K03110]
  FUT81_10105: hypothetical protein [K03071]
